Oxidative phosphorylation in Halobacillus mangrovi

Class: Energy metabolism. Proteins placed by automatic annotation (unreviewed entries).

Member: cytochrome-c oxidase (EC 7.1.1.9). Genes: HM131_12455 (A0A1W5ZWD8)
  4 Fe(II)-[cytochrome c] + O2 + 8 H(+)(in) = 4 Fe(III)-[cytochrome c] + 2 H2O + 4 H(+)(out) [RHEA:11436]
Member: cytochrome-c oxidase (EC 7.1.1.9). Genes: HM131_18175 (A0A1W5ZZA5)
  4 Fe(II)-[cytochrome c] + O2 + 8 H(+)(in) = 4 Fe(III)-[cytochrome c] + 2 H2O + 4 H(+)(out) [RHEA:11436]
  2 a quinol + O2 = 2 a quinone + 2 H2O [RHEA:55376]
